Efferocytosis - Vibrio antiquarius
KEGG pathway vex04148
Organism: Vibrio antiquarius (Prokaryotes > Bacteria > other Gammaproteobacteria > Vibrio)
Genes are placed on KEGG's reference pathway by orthology. The organism may not use every step.
Class: Cellular Processes > Transport and catabolism

[Genes]
  VEA_001092: ornithine decarboxylase [K01581; EC 4.1.1.17]
  VEA_004509: ubiquinol-cytochrome C reductase iron-sulfur subunit [K00411; EC 7.1.1.8]
